EMBL GEMs Deinococcus reticulitermitis CGMCC 1 10218: Glyoxylate and dicarboxylate metabolism
Organism: Deinococcus reticulitermitis CGMCC 1 10218
4 reactions and 4 genes.
The model file names no subsystems; reactions are grouped by the subsystem or pathway that their identifiers have in BiGG, VMH, KEGG or MetaCyc, so a group may be only a fragment of its pathway.

- Glycolate + O2 => Glyoxylate + Hydrogen peroxide in the cytosol. Glycolate oxidase (EC 1.1.3.15), encoded by WP_092262654.1.
- Glyoxylate + H2O + NAD+ => 2 H+ + NADH + Oxalate in the cytosol. Glyoxylate oxidase, encoded by WP_092264641.1.
- Glyoxylate + H2O + O2 => H+ + Hydrogen peroxide + Oxalate in the cytosol. Glyoxylate dehydrogenase (EC 1.2.3.5), encoded by WP_092262952.1.
- Glyoxylate + L-Serine <=> Glycine + Hydroxypyruvate in the cytosol. Serine-glyoxilate aminotransferase (EC 2.6.1.45), encoded by WP_092262471.1.

Genes: WP_092264641.1, WP_092262952.1, WP_092262654.1, WP_092262471.1